Phenylalanine, tyrosine and tryptophan biosynthesis - Owariibacterium komagatae
KEGG pathway oko00400
Organism: Owariibacterium komagatae (Prokaryotes > Bacteria > Clostridia > Owariibacterium)
Genes are placed on KEGG's reference pathway by orthology. The organism may not use every step.
Only part of this genome's gene assignments is listed here.
Class: Metabolism > Amino acid metabolism

[Shikimate pathway, phosphoenolpyruvate + erythrose-4P => chorismate (module M00022, partly present)]
1. Phosphoenolpyruvate + D-Erythrose 4-phosphate => 2-Dehydro-3-deoxy-D-arabino-heptonate 7-phosphate. Phosphoenolpyruvate + D-Erythrose 4-phosphate + H2O <=> 2-Dehydro-3-deoxy-D-arabino-heptonate 7-phosphate + Orthophosphate (R01826, EC 2.5.1.54). Catalysed by 3-deoxy-7-phosphoheptulonate synthase: aroF_1 (Ruko_23280), aroF_2 (Ruko_24050).
2. 2-Dehydro-3-deoxy-D-arabino-heptonate 7-phosphate => 3-Dehydroquinate. 2-Dehydro-3-deoxy-D-arabino-heptonate 7-phosphate <=> 3-Dehydroquinate + Orthophosphate (R03083, EC 4.2.3.4). Catalysed by 3-dehydroquinate synthase: aroB (Ruko_23240).
3. 3-Dehydroquinate <=> 3-Dehydroshikimate. 3-Dehydroquinate <=> 3-Dehydroshikimate + H2O (R03084, EC 4.2.1.10). Catalysed by 3-dehydroquinate dehydratase II: aroQ (Ruko_23270).
4. 3-Dehydroshikimate <=> Shikimate. Reaction R02413.
5. Shikimate => Shikimate 3-phosphate. Reaction R02412.
6. Shikimate 3-phosphate <=> 5-O-(1-Carboxyvinyl)-3-phosphoshikimate. Phosphoenolpyruvate + Shikimate 3-phosphate <=> Orthophosphate + 5-O-(1-Carboxyvinyl)-3-phosphoshikimate (R03460, EC 2.5.1.19). Catalysed by 3-phosphoshikimate 1-carboxyvinyltransferase: aroA (Ruko_23290).
7. 5-O-(1-Carboxyvinyl)-3-phosphoshikimate => Chorismate. 5-O-(1-Carboxyvinyl)-3-phosphoshikimate <=> Chorismate + Orthophosphate (R01714, EC 4.2.3.5). Catalysed by chorismate synthase: aroC (Ruko_23250).

[Further reactions]
  Phenylpyruvate <=> L-Phenylalanine. L-Phenylalanine + 2-Oxoglutarate <=> Phenylpyruvate + L-Glutamate (R00694, EC 2.6.1.9). Catalysed by histidinol-phosphate aminotransferase: hisC (Ruko_32250).
  3-(4-Hydroxyphenyl)pyruvate <=> L-Tyrosine. L-Tyrosine + 2-Oxoglutarate <=> 3-(4-Hydroxyphenyl)pyruvate + L-Glutamate (R00734, EC 2.6.1.9). Catalysed by histidinol-phosphate aminotransferase: hisC.
